One carbon pool by folate - Selenomonas sp. oral taxon 920
KEGG pathway selt00670
Organism: Selenomonas sp. oral taxon 920 (Prokaryotes > Bacteria > other Bacillota > Selenomonas)
Derived from the reference map by orthology, which does not show that the pathway is active here.
Class: Metabolism > Metabolism of cofactors and vitamins

C1-unit interconversion, prokaryotes (module M00140, complete in this genome):
Step 1: Tetrahydrofolate <=> 5,10-Methylenetetrahydrofolate. 5,10-Methylenetetrahydrofolate + Glycine + H2O <=> Tetrahydrofolate + L-Serine (R00945, EC 2.1.2.1). Catalysed by glycine hydroxymethyltransferase: BCS37_00415, BCS37_00420, BCS37_07995.
Step 2: 5,10-Methylenetetrahydrofolate <=> 5,10-Methenyltetrahydrofolate. 5,10-Methylenetetrahydrofolate + NADP+ <=> 5,10-Methenyltetrahydrofolate + NADPH (R01220, EC 1.5.1.5). Catalysed by methylenetetrahydrofolate dehydrogenase (NADP+) / methenyltetrahydrofolate cyclohydrolase: BCS37_09560.
Step 3: 5,10-Methenyltetrahydrofolate <=> 10-Formyltetrahydrofolate. 5,10-Methenyltetrahydrofolate + H2O <=> 10-Formyltetrahydrofolate + H+ (R01655, EC 3.5.4.9). Catalysed by methylenetetrahydrofolate dehydrogenase (NADP+) / methenyltetrahydrofolate cyclohydrolase: BCS37_09560.
Step 4: 10-Formyltetrahydrofolate <=> Tetrahydrofolate. Tetrahydrofolate + Formate + ATP <=> ADP + Orthophosphate + 10-Formyltetrahydrofolate (R00943, EC 6.3.4.3). Catalysed by formate--tetrahydrofolate ligase: BCS37_09555.

Methionine degradation (module M00035, partly present):
Step 1: L-Methionine => S-Adenosyl-L-methionine. Orthophosphate + Diphosphate + S-Adenosyl-L-methionine <=> ATP + L-Methionine + H2O (R00177, EC 2.5.1.6). Catalysed by S-adenosylmethionine synthetase: BCS37_08870.
Step 2: S-Adenosyl-L-methionine => S-Adenosyl-L-homocysteine. Reaction R04858. No gene is listed for this step.
Step 3: S-Adenosyl-L-homocysteine => L-Homocysteine. S-Adenosyl-L-homocysteine + H2O <=> Adenosine + L-Homocysteine (R00192, EC 3.13.2.1). Catalysed by adenosylhomocysteinase: BCS37_05300.
Step 4: L-Serine + L-Homocysteine => L-Cystathionine. Reaction R01290. No gene is listed for this step.

Further reactions:
5-Methyltetrahydrofolate <=> Tetrahydrofolate. 5-Methyltetrahydrofolate + L-Homocysteine <=> Tetrahydrofolate + L-Methionine (R00946, EC 2.1.1.13). Catalysed by 5-methyltetrahydrofolate--homocysteine methyltransferase: BCS37_07890; methionine synthase / methylenetetrahydrofolate reductase (NADH): BCS37_07885.
5,10-Methylenetetrahydrofolate <=> Tetrahydrofolate. 5,10-Methylenetetrahydrofolate + dUMP + NADPH + H+ <=> Tetrahydrofolate + dTMP + NADP+ (R06613, EC 2.1.1.148). Catalysed by thymidylate synthase (FAD): BCS37_07610.
5,10-Methylenetetrahydrofolate => 5-Methyltetrahydrofolate. 5-Methyltetrahydrofolate + NAD+ <=> 5,10-Methylenetetrahydrofolate + NADH + H+ (R07168, EC 1.5.1.54). Catalysed by methionine synthase / methylenetetrahydrofolate reductase (NADH): BCS37_07885.
Folinic acid => 5,10-Methenyltetrahydrofolate. ATP + Folinic acid + H+ <=> ADP + Orthophosphate + 5,10-Methenyltetrahydrofolate (R02301, EC 6.3.3.2). Catalysed by 5-formyltetrahydrofolate cyclo-ligase: BCS37_07115.
5,10-Methenyltetrahydrofolate => Tetrahydrofolate. 5'-Phosphoribosylglycinamide + 5,10-Methenyltetrahydrofolate + H2O <=> 5'-Phosphoribosyl-N-formylglycinamide + Tetrahydrofolate (R04326, EC 2.1.2.2). Catalysed by phosphoribosylglycinamide formyltransferase 1: BCS37_05445.
10-Formyltetrahydrofolate <=> Tetrahydrofolate. 10-Formyltetrahydrofolate + 5'-Phosphoribosylglycinamide <=> Tetrahydrofolate + 5'-Phosphoribosyl-N-formylglycinamide (R04325, EC 2.1.2.2). Catalysed by phosphoribosylglycinamide formyltransferase 1: BCS37_05445.
10-Formyltetrahydrofolate <=> Tetrahydrofolate. 10-Formyltetrahydrofolate + 1-(5'-Phosphoribosyl)-5-amino-4-imidazolecarboxamide <=> Tetrahydrofolate + 1-(5'-Phosphoribosyl)-5-formamido-4-imidazolecarboxamide (R04560, EC 2.1.2.3). Catalysed by phosphoribosylaminoimidazolecarboxamide formyltransferase / IMP cyclohydrolase: BCS37_00360.
L-Homocysteine => L-Methionine. S-Methyl-L-methionine + L-Homocysteine <=> 2 L-Methionine (R11063, EC 2.1.1.10). Catalysed by homocysteine S-methyltransferase: BCS37_03825.

Modules complete in this genome:
C1-unit interconversion, prokaryotes (M00140)
